ABC transporters - Cronobacter malonaticus LMG 23826
KEGG pathway cmj02010
Organism: Cronobacter malonaticus LMG 23826 (Prokaryotes > Bacteria > Enterobacteria > Cronobacter)
Genes are placed on KEGG's reference pathway by orthology. The organism may not use every step.
Class: Environmental Information Processing > Membrane transport

The ATP-binding cassette (ABC) transporters form one of the largest known protein families, and are widespread in bacteria, archaea, and eukaryotes. They couple ATP hydrolysis to active transport of a wide variety of substrates such as ions, sugars, lipids, sterols, peptides, proteins, and drugs. The structure of a prokaryotic ABC transporter usually consists of three components; typically two integral membrane proteins each having six transmembrane segments, two peripheral proteins that bind and hydrolyze ATP, and a periplasmic (or lipoprotein) substrate-binding protein. Many of the genes for the three components form operons as in fact observed in many bacterial and archaeal genomes. On the other hand, in a typical eukaryotic ABC transporter, the membrane spanning protein and the ATP-binding protein are fused, forming a multi-domain protein with the membrane-spanning domain (MSD) and the nucleotide-binding domain (NBD).

Interactions and regulation (reference wiring, genes placed by orthology)
- Key: -> activation, -| inhibition, => induced expression, =| repressed expression, --- binding, -+- dissociation, ..> indirect effect, -/- lost interaction, ... state change.
- Sulfate/Thiosulfate is linked to the complex of AFK66_005065 [cysA] + cysW + AFK66_005055 [cysU] + AFK66_005050 [cysP] (relation type not given)
- Orthophosphate is linked to the complex of AFK66_019830 [pstB] + pstA + pstC + AFK66_019845 [pstS] (relation type not given)
- Nitrate/Nitrite/Cyanate is linked to the complex of AFK66_008230 [nrtC] + AFK66_008225 [nrtB] + AFK66_008220 [nrtA] (relation type not given)
- L-Lysine/L-Arginine/L-Ornithine is linked to the complex of AFK66_005935 [argT] + AFK66_005945 [hisQ] + AFK66_005950 [hisM] + AFK66_005955 [hisP] (relation type not given)
- L-Glutamine is linked to the complex of glnQ + glnP + glnH (relation type not given)
- L-Histidine is linked to the complex of AFK66_005955 [hisP] + AFK66_005945 [hisQ] + AFK66_005950 [hisM] + AFK66_005940 [hisJ] (relation type not given)
- Taurine is linked to the complex of tauB + AFK66_015035 [tauC] + tauA (relation type not given)
- Alkanesulfonate is linked to the complex of ssuB/AFK66_009900 [ssuB] + ssuC/AFK66_009905 [ssuC] + AFK66_009890 [ssuA]/AFK66_012560 [ssuA] (relation type not given)
- L-Arginine is linked to the complex of AFK66_012875 [artP] + AFK66_012885 [artQ] + artM + AFK66_012880 [artI] + AFK66_022550 [artJ] (relation type not given)
- L-Glutamate/L-Aspartate is linked to the complex of artP + AFK66_013850 [gltJ] + AFK66_013855 [gltK] + AFK66_013845 [gltI] (relation type not given)
- Spermidine/Putrescine is linked to the complex of potA + potB + potC + potD (relation type not given)
- Thiamine is linked to the complex of thiQ + thiP + tbpA (relation type not given)
- Molybdate is linked to the complex of AFK66_013405 [modF] + modC + modB + modA/AFK66_023450 [modA] (relation type not given)
- L-Cystine is linked to the complex of AFK66_007295 [tcyC] + AFK66_007290 [tcyB] + AFK66_007280 [tcyA] (relation type not given)
- L-Amino acid is linked to the complex of AFK66_018300 [aapP] + AFK66_018295 [aapM] + AFK66_018290 [aapQ] + AFK66_018285 [aapJ] (relation type not given)
- Putrescine is linked to the complex of AFK66_012910 [potI] + potG + AFK66_012925 [potF] + AFK66_012915 [potH] (relation type not given)
- Maltose/Maltodextrin is linked to the complex of AFK66_002065 [malK] group (AFK66_002065 [malK], AFK66_013995 [malK], AFK66_016955 [malK], AFK66_008705 [msmX]) + malG + malF + malE (relation type not given)
- Betaine/Choline/L-Proline is linked to the complex of AFK66_004060 [proV] + AFK66_004055 [proW] + proX (relation type not given)
- Betaine/Choline/L-Proline is linked to the complex of AFK66_006585 [opuA] + AFK66_006580 [opuBD] group (AFK66_006580 [opuBD], AFK66_006590 [opuBD], AFK66_009370 [opuBD], AFK66_009380 [opuBD]) + AFK66_006575 [opuC]/AFK66_009375 [opuC] (relation type not given)
- Galactose oligosaccharide/Cyclomaltodextrin/Maltodextrin is linked to the complex of AFK66_002065 [malK] group + AFK66_016940 [ganQ] + AFK66_016945 [ganP] + AFK66_016950 [cycB] (relation type not given)
- L-Valine/L-Leucine/L-Isoleucine is linked to the complex of livF + livG + livM + AFK66_001160 [livH] + AFK66_001145 [livK] (relation type not given)
- Melibiose/Raffinose/Isomaltotriose is linked to AFK66_008705 [msmX] (relation type not given)
- Mannitol/D-Sorbitol is linked to AFK66_002065 [malK] group (relation type not given)
- D-Methionine is linked to the complex of metN/AFK66_015190 [metN] + AFK66_014510 [metI]/AFK66_015185 [metI]/AFK66_015575 [metI] + metQ/AFK66_014500 [metQ]/AFK66_015180 [metQ] (relation type not given)
- Urea is linked to the complex of AFK66_009540 [urtE]/AFK66_013330 [urtE] + AFK66_009535 [urtD] + AFK66_009530 [urtC] + AFK66_009525 [urtB] + AFK66_009520 [urtA] (relation type not given)
- Sucrose/Maltose/alpha,alpha-Trehalose is linked to AFK66_008705 [msmX] (relation type not given)
- Pectate/D-Galacturonate is linked to the complex of AFK66_003460 [togA] + AFK66_003465 [togN] + AFK66_003470 [togM] + AFK66_003455 [togB] (relation type not given)
- Oligopeptide is linked to the complex of AFK66_008380 [oppF] + oppD + AFK66_008370 [oppC] + oppB + AFK66_008360 [oppA]/AFK66_008745 [oppA]/AFK66_012430 [oppA] (relation type not given)
- Dipeptide/Heme/5-Aminolevulinate is linked to the complex of dppF + dppD + AFK66_000845 [dppC] + AFK66_000840 [dppB] + AFK66_000835 [dppA]/AFK66_010015 [dppA]/AFK66_015365 [dppA] (relation type not given)
- alpha,alpha-Trehalose/Maltose is linked to the complex of AFK66_002065 [malK]/AFK66_013995 [malK]/AFK66_016955 [malK] + AFK66_014000 [thuG] + AFK66_014005 [thuF] + AFK66_014010 [thuE] (relation type not given)
- Glutathione is linked to the complex of AFK66_013045 [gsiA] + AFK66_013030 [gsiD] + AFK66_013035 [gsiC] + AFK66_013040 [gsiB] (relation type not given)
- Cellobiose is linked to AFK66_008705 [msmX] (relation type not given)
- alpha-1,5-L-Arabinobiose/alpha-1,5-L-Arabinotriose/alpha-1,5-L-Arabinotetraose is linked to AFK66_008705 [msmX] (relation type not given)
- Chitobiose is linked to AFK66_008705 [msmX] (relation type not given)
- Phospholipid is linked to the complex of AFK66_017925 [mlaF] + AFK66_017920 [mlaE] + AFK66_017910 [mlaC] + AFK66_017915 [mlaD] + AFK66_017905 [mlaB] (relation type not given)
- D-Glucose/D-Mannose is linked to AFK66_008705 [msmX] (relation type not given)
- L-Arabinose is linked to the complex of araG + araH + AFK66_007405 [araF] (relation type not given)
- Methyl beta-D-galactoside is linked to the complex of AFK66_006485 [mglA] + mglC + AFK66_006480 [mglB] (relation type not given)
- D-Xylose is linked to the complex of AFK66_000680 [xylG] + AFK66_000675 [xylH] + xylF (relation type not given)
- AI-2/D-Ribose/D-Xylose is linked to the complex of AFK66_000040 [rbsA] + rbsC + AFK66_000050 [rbsB] (relation type not given)
- D-Galactofuranose is linked to the complex of AFK66_002730 [ytfQ] + AFK66_002735 [ytfR] + AFK66_002740 [ytfT]/AFK66_002745 [ytfT] (relation type not given)
- sn-Glycerol 3-phosphate is linked to the complex of ugpC + AFK66_001190 [ugpE] + AFK66_001185 [ugpA] + AFK66_001180 [ugpB] (relation type not given)

Genes
- AFK66_005050: thiosulfate transporter subunit [K02048]
- AFK66_000530: sulfate transporter subunit [K23163]
- AFK66_005055: sulfate/thiosulfate transporter subunit [K02046]
- cysW (AFK66_005060): sulfate/thiosulfate transporter permease subunit [K02047]
- AFK66_005065: sulfate/thiosulfate transporter subunit [K02045; EC 7.3.2.3]
- AFK66_008220: nitrate/bicarbonate ABC transporter substrate-binding protein [K15576]
- AFK66_008225: nitrate ABC transporter permease [K15577]
- AFK66_008230: nitrate ABC transporter ATP-binding protein [K15578; EC 7.3.2.4]
- tauA (AFK66_015045): taurine ABC transporter substrate-binding protein [K15551]
- AFK66_015035: taurine transporter subunit [K15552]
- tauB (AFK66_015040): taurine transporter ATP-binding subunit [K10831; EC 7.6.2.7]
- AFK66_009890: sulfonate ABC transporter substrate-binding protein [K15553]
- AFK66_012560: alkanesulfonate transporter substrate-binding subunit [K15553]
- AFK66_009905: ABC transporter permease [K15554]
- ssuC (AFK66_012570): alkanesulfonate transporter permease subunit [K15554]
- AFK66_009900: sulfonate ABC transporter ATP-binding protein [K15555; EC 7.6.2.14]
- ssuB (AFK66_012575): aliphatic sulfonate ABC transporter ATP-binding protein [K15555; EC 7.6.2.14]
- modA (AFK66_013395): molybdate transporter [K02020]
- AFK66_023450: molybdenum ABC transporter substrate-binding protein [K02020]
- modB (AFK66_013390): molybdate ABC transporter permease [K02018]
- modC (AFK66_013385): molybdate transporter ATP-binding protein [K02017; EC 7.3.2.5]
- AFK66_013405: molybdate ABC transporter ATP-binding protein ModF [K05776]
- tbpA (AFK66_016240): thiamine ABC transporter substrate-binding protein [K02064]
- thiP (AFK66_016245): thiamine ABC transporter permease [K02063]
- thiQ (AFK66_016250): thiamine ABC transporter ATP-binding protein [K02062; EC 7.6.2.15]
- potD (AFK66_011865): spermidine/putrescine ABC transporter substrate-binding protein [K11069]
- potC (AFK66_011860): spermidine/putrescine ABC transporter permease [K11070]
- potB (AFK66_011855): spermidine/putrescine ABC transporter permease [K11071]
- potA (AFK66_011850): Fe3+/spermidine/putrescine ABC transporter ATP-binding protein [K11072; EC 7.6.2.11]
- AFK66_012925: spermidine/putrescine ABC transporter substrate-binding protein [K11073]
- AFK66_012910: spermidine/putrescine ABC transporter permease [K11074]
- AFK66_012915: spermidine/putrescine ABC transporter permease [K11075]
- potG (AFK66_012920): putrescine transporter ATP-binding subunit [K11076; EC 7.6.2.16]
- proX (AFK66_004050): glycine/betaine ABC transporter substrate-binding protein [K02002]
- AFK66_004055: glycine/betaine ABC transporter permease [K02001]
- AFK66_004060: glycine betaine/L-proline ABC transporter ATP-binding protein [K02000; EC 7.6.2.9]
- AFK66_006575: osmoprotectant uptake system substrate-binding protein [K05845]
- AFK66_009375: glycine/betaine ABC transporter substrate-binding protein [K05845]
- AFK66_006580: osmoprotectant uptake system permease [K05846]
- AFK66_006590: osmoprotectant uptake system permease [K05846]
- AFK66_009370: choline ABC transporter permease [K05846]
- AFK66_009380: glycine/betaine ABC transporter permease [K05846]
- AFK66_006585: ATP-binding protein [K05847; EC 7.6.2.9]
- malE (AFK66_002060): maltose ABC transporter substrate-binding protein MalE [K10108]
- malF (AFK66_002055): maltose transporter [K10109]
- malG (AFK66_002050): maltose transporter permease [K10110]
- AFK66_002065: maltose/maltodextrin transporter ATP-binding protein [K10111; EC 7.5.2.-]
- AFK66_013995: ABC transporter [K10111; EC 7.5.2.-]
- AFK66_016955: sugar ABC transporter ATP-binding protein [K10111; EC 7.5.2.-]
- AFK66_008705: sugar ABC transporter ATP-binding protein [K10112; EC 7.5.2.-]
- AFK66_016950: cyclodextrin-binding protein [K15770]
- AFK66_016945: sugar ABC transporter permease [K15771]
- AFK66_016940: sugar ABC transporter permease [K15772]
- AFK66_003455: sugar ABC transporter substrate-binding protein [K10192]
- AFK66_003470: sugar ABC transporter permease [K10193]
- AFK66_003465: sugar ABC transporter permease [K10194]
- AFK66_003460: sugar ABC transporter ATP-binding protein [K10195]
- AFK66_014010: ABC transporter substrate-binding protein [K10236]
- AFK66_014005: ABC transporter permease [K10237]
- AFK66_014000: sugar ABC transporter permease [K10238]
- AFK66_017910: ABC transporter substrate-binding protein [K07323]
- AFK66_017915: outer membrane lipid asymmetry maintenance protein MlaD [K02067]
- AFK66_017920: ABC transporter permease [K02066]
- AFK66_017905: phospholipid ABC transporter substrate-binding protein [K07122]
- AFK66_017925: ABC transporter ATP-binding protein [K02065]
- AFK66_000050: D-ribose ABC transporter substrate-binding protein [K10439]
- rbsC (AFK66_000045): ribose ABC transporter permease [K10440]
- AFK66_000040: sugar ABC transporter ATP-binding protein [K10441; EC 7.5.2.7]
- AFK66_000035: D-ribose pyranase [K06726; EC 5.4.99.62]
- AFK66_007405: sugar ABC transporter substrate-binding protein [K10537]
- araH (AFK66_007415): L-arabinose transporter permease [K10538]
- araG (AFK66_007410): L-arabinose transporter ATP-binding protein [K10539; EC 7.5.2.12]
- AFK66_002730: sugar ABC transporter substrate-binding protein [K23508]
- AFK66_002740: sugar ABC transporter permease [K23509]
- AFK66_002745: sugar ABC transporter permease [K23509]
- AFK66_002735: sugar ABC transporter ATP-binding protein [K10820; EC 7.5.2.9]
- AFK66_006480: sugar ABC transporter substrate-binding protein [K10540]
- mglC (AFK66_006490): beta-methylgalactoside transporter permease [K10541]
- AFK66_006485: sugar ABC transporter ATP-binding protein [K10542; EC 7.5.2.11]
- xylF (AFK66_000685): D-xylose transporter subunit XylF [K10543]
- AFK66_000675: sugar ABC transporter permease [K10544]
- AFK66_000680: D-xylose ABC transporter ATP-binding protein [K10545; EC 7.5.2.10]
- AFK66_001180: glycerol-3-phosphate ABC transporter substrate-binding protein [K05813]
- AFK66_001185: glycerol-3-phosphate transporter permease [K05814]
- AFK66_001190: glycerol-3-phosphate transporter [K05815]
- ugpC (AFK66_001195): glycerol-3-phosphate transporter ATP-binding subunit [K05816; EC 7.6.2.10]
- AFK66_019845: phosphate ABC transporter substrate-binding protein [K02040]
- pstC (AFK66_019840): phosphate transporter permease subunit PstC [K02037]
- pstA (AFK66_019835): phosphate transporter permease subunit PtsA [K02038]
- AFK66_019830: phosphate ABC transporter ATP-binding protein [K02036; EC 7.3.2.1]
- AFK66_005935: histidine ABC transporter substrate-binding protein HisJ [K10013]
- AFK66_005950: amino acid ABC transporter permease [K10015]
- AFK66_005945: amino acid ABC transporter permease [K10016]
- AFK66_005955: amino acid transporter [K10017; EC 7.4.2.1]
- AFK66_005940: histidine ABC transporter substrate-binding protein HisJ [K10014]
- glnH (AFK66_013135): glutamine ABC transporter substrate-bindnig protein [K10036]
- glnP (AFK66_013140): glutamine ABC transporter permease [K10037]
- glnQ (AFK66_013145): glutamine ABC transporter ATP-binding protein [K10038; EC 7.4.2.1]
- AFK66_022550: arginine ABC transporter substrate-binding protein [K09996]
- AFK66_012880: arginine ABC transporter substrate-binding protein [K09997]
- artM (AFK66_012890): arginine transporter permease subunit ArtM [K09998]
- AFK66_012885: arginine transporter permease subunit ArtQ [K09999]
- AFK66_012875: arginine ABC transporter ATP-binding protein [K10000; EC 7.4.2.1]
- AFK66_013845: amino acid transporter [K10001]
- AFK66_013855: amino acid ABC transporter permease [K10002]
- AFK66_013850: amino acid ABC transporter permease [K10003]
- artP (AFK66_013860): arginine transporter ATP-binding subunit [K10004; EC 7.4.2.1]
- AFK66_018285: amino acid ABC transporter substrate-binding protein [K09969]
- AFK66_018290: amino acid ABC transporter permease [K09970]
- AFK66_018295: amino acid ABC transporter permease [K09971]
- AFK66_018300: ABC transporter ATP-binding protein [K09972; EC 7.4.2.1]
- AFK66_007280: cystine transporter subunit [K02424]
- AFK66_007290: amino acid ABC transporter permease [K10009]
- AFK66_007295: ectoine/hydroxyectoine ABC transporter ATP-binding protein EhuA [K10010; EC 7.4.2.1]
- AFK66_001145: leucine ABC transporter subunit substrate-binding protein LivK [K01999]
- AFK66_001160: branched-chain amino acid transporter permease subunit LivH [K01997]
- livM (AFK66_001165): branched-chain amino acid ABC transporter permease [K01998]
- livG (AFK66_001170): ABC transporter ATP-binding protein [K01995]
- livF (AFK66_001175): ABC transporter ATP-binding protein [K01996]
- AFK66_014500: metal ABC transporter substrate-binding protein [K02073]
- AFK66_015180: methionine ABC transporter substrate-binding protein [K02073]
- metQ (AFK66_015580): DL-methionine transporter substrate-binding subunit [K02073]
- AFK66_014510: metal ABC transporter permease [K02072]
- AFK66_015185: methionine import system permease MetP [K02072]
- AFK66_015575: DL-methionine transporter permease subunit [K02072]
- AFK66_015190: methionine ABC transporter ATP-binding protein [K02071]
- metN (AFK66_015570): DL-methionine transporter ATP-binding subunit [K02071]
- AFK66_009520: branched-chain amino acid ABC transporter substrate-binding protein [K11959]
- AFK66_009525: urea ABC transporter permease [K11960]
- AFK66_009530: urea ABC transporter permease subunit UrtC [K11961]
- AFK66_009535: urea ABC transporter ATP-binding protein UrtD [K11962]
- AFK66_009540: urea ABC transporter ATP-binding subunit UrtE [K11963]
- AFK66_013330: ABC transporter ATP-binding protein [K11963]
- AFK66_008360: peptide ABC transporter substrate-binding protein [K15580]
- AFK66_008745: peptide ABC transporter substrate-binding protein [K15580]
- AFK66_012430: peptide ABC transporter substrate-binding protein [K15580]
- oppB (AFK66_008365): oligopeptide transporter permease [K15581]
- AFK66_008370: peptide ABC transporter permease [K15582]
- oppD (AFK66_008375): oligopeptide transporter ATP-binding component [K15583]
- AFK66_008380: peptide ABC transporter ATP-binding protein [K10823]
- AFK66_000835: peptide ABC transporter substrate-binding protein [K12368]
- AFK66_010015: peptide ABC transporter substrate-binding protein [K12368]
- AFK66_015365: peptide ABC transporter substrate-binding protein [K12368]
- AFK66_000840: peptide transporter [K12369]
- AFK66_000845: peptide transporter [K12370]
- dppD (AFK66_000850): peptide ABC transporter ATP-binding protein [K12371]
- dppF (AFK66_000855): peptide ABC transporter ATP-binding protein [K12372]
- AFK66_008630: peptide ABC transporter substrate-binding protein [K19226]
- AFK66_008625: peptide ABC transporter permease [K19227]
- AFK66_008620: peptide ABC transporter permease [K19228]
- AFK66_008615: peptide ABC transporter ATP-binding protein [K19229]
- AFK66_008610: peptide ABC transporter ATP-binding protein [K19230]
- AFK66_013040: glutathione ABC transporter substrate-binding protein [K13889]
- AFK66_013035: glutathione ABC transporter permease [K13890]
- AFK66_013030: glutathione ABC transporter permease [K13891]
- AFK66_013045: glutathione ABC transporter ATP-binding protein [K13892]
- AFK66_006365: antibiotic ABC transporter substrate-binding protein [K13893]
